Prephenate biosynthesis in Pseudomonas batumici

Class: Metabolic intermediate biosynthesis. Proteins placed by automatic annotation (unreviewed entries).

Sub-pathway: prephenate from chorismate
Step 1 of 1: chorismate mutase (EC 5.4.99.5). Genes: UCMB321_0476 (A0A0C2EJB4)
  chorismate = prephenate [RHEA:13897]
Step 1 of 1: chorismate mutase (EC 5.4.99.5); prephenate dehydratase (EC 4.2.1.51). Genes: UCMB321_3876 (A0A0C2IBJ4)
  chorismate = prephenate [RHEA:13897]
  prephenate + H(+) = 3-phenylpyruvate + CO2 + H2O [RHEA:21648]
